Murein Recycling in Planococcus kocurii ATCC 43650
Subsystem of EMBL GEMs Planococcus kocurii ATCC 43650, a genome-scale metabolic model of Planococcus kocurii ATCC 43650. It holds 5 reactions and 5 genes.
The model file names no subsystems; reactions are grouped by the subsystem or pathway that their identifiers have in BiGG, VMH, KEGG or MetaCyc, so a group may be only a fragment of its pathway.

1. L-alanyl-gamma-L-glutamate peptidase (LALGP), EC 3.4.13.18
   L-alanine-L-glutamate + H2O → L-Alanine + L-Glutamate  (cytosol)
   Genes: WP_058385479.1

2. Murein L,D-endopeptidase (murein5px3p) (periplasm) (MLDEP2pp)
   H2O + Two disacharide linked murein units, pentapeptide corsslinked tripeptide (A2pm->A2pm) (middle of chain) → Two linked disacharide pentapeptide and tripeptide murein units (uncrosslinked, middle of chain)  (periplasm)
   Genes: WP_058384959.1 or WP_058384967.1 or WP_058385747.1 or WP_082707492.1

3. Murein lytic transglycosylase (murein4p3p) (periplasm) (MLTGY2pp)
   Two linked disacharide tetrapeptide and tripeptide murein units (uncrosslinked, middle of chain) → N-Acetyl-D-glucosamine(anhydrous)N-Acetylmuramyl-tripeptide + N-Acetyl-D-glucosamine(anhydrous)N-Acetylmuramyl-tetrapeptide  (periplasm)

4. N-Acetyl-D-glucosamine(anhydrous)N-Acetylmuramyl-tripeptide amidase (periplasm) (AGM3PApp)
   N-Acetyl-D-glucosamine(anhydrous)N-Acetylmuramyl-tripeptide + H2O → L-alanine-D-glutamate-meso-2,6-diaminoheptanedioate + N-Acetyl-D-glucosamine(anhydrous)N-Acetylmuramic acid  (periplasm)

5. N-Acetyl-D-glucosamine(anhydrous)N-Acetylmuramyl-tetrapeptide amidase (periplasm) (AGM4PApp)
   N-Acetyl-D-glucosamine(anhydrous)N-Acetylmuramyl-tetrapeptide + H2O → L-alanine-D-glutamate-meso-2,6-diaminoheptanedioate-D-alanine + N-Acetyl-D-glucosamine(anhydrous)N-Acetylmuramic acid  (periplasm)

Genes: WP_058385479.1, WP_058384959.1, WP_058384967.1, WP_058385747.1, WP_082707492.1